Thiamine diphosphate biosynthesis in Marinicauda algicola

Class: Cofactor biosynthesis. Proteins placed by automatic annotation (unreviewed entries).

Sub-pathway: thiamine phosphate from 4-amino-2-methyl-5-diphosphomethylpyrimidine and 4-methyl-5-(2-phosphoethyl)-thiazole
Step 1 of 1: thiamine phosphate synthase (EC 2.5.1.3). Genes: thiE (E5163_09210, A0A4S2H184)
  4-methyl-5-(2-phosphooxyethyl)-thiazole + 4-amino-2-methyl-5-(diphosphooxymethyl)pyrimidine + H(+) = thiamine phosphate + diphosphate [RHEA:22328]
  2-(2-carboxy-4-methylthiazol-5-yl)ethyl phosphate + 4-amino-2-methyl-5-(diphosphooxymethyl)pyrimidine + 2 H(+) = thiamine phosphate + CO2 + diphosphate [RHEA:47848]
  2-[(2R,5Z)-2-carboxy-4-methylthiazol-5(2H)-ylidene]ethyl phosphate + 4-amino-2-methyl-5-(diphosphooxymethyl)pyrimidine + 2 H(+) = thiamine phosphate + CO2 + diphosphate [RHEA:47844]

Sub-pathway: thiamine diphosphate from thiamine phosphate
Step 1 of 1: thiamine-phosphate kinase (EC 2.7.4.16). Genes: thiL (E5163_13185, A0A4S2GXK6)
  thiamine phosphate + ATP = thiamine diphosphate + ADP [RHEA:15913]

Not placed at a step:
Member: phosphomethylpyrimidine synthase (EC 4.1.99.17). Genes: thiC (E5163_14470, A0A4S2GX06)
  5-amino-1-(5-phospho-beta-D-ribosyl)imidazole + S-adenosyl-L-methionine = 4-amino-2-methyl-5-(phosphooxymethyl)pyrimidine + CO + 5'-deoxyadenosine + formate + L-methionine + 3 H(+) [RHEA:24840]
Member: thiazole synthase (EC 2.8.1.10). Genes: thiG (E5163_01450, A0A4S2H2R6)
  [ThiS sulfur-carrier protein]-C-terminal-Gly-aminoethanethioate + 2-iminoacetate + 1-deoxy-D-xylulose 5-phosphate = [ThiS sulfur-carrier protein]-C-terminal Gly-Gly + 2-[(2R,5Z)-2-carboxy-4-methylthiazol-5(2H)-ylidene]ethyl phosphate + 2 H2O + H(+) [RHEA:26297]
Other members. Genes: thiD (E5163_04790, A0A4V3RYH8)
